Protein homeostasis > proteolysis > serine-type peptidase activities > chloroplast Clp-type protease complex > chaperone component ClpC
Musa acuminata, MapMan bin assignment (PLAZA 5.0)

Identifier: 19.4.2.9.4
Parent bin: Protein homeostasis > proteolysis > serine-type peptidase activities > chloroplast Clp-type protease complex

Genes assigned to this bin (5):
Ma06_g09670, Ma05_g17980, Ma08_g08850, Ma03_g19440, Ma06_g17970
